Organism: Arabidopsis thaliana
Source: PlantRegMap

Targets with a motif in open or footprinted chromatin (2601):
4CL5, A/N-InvD, AACT1, AAE5, AAPT2, ABCA1, ABCB15, ABCB6, ABCC4, ABCD1, ABCG1, ABCG10, ABCG11, ABCG14, ABCI10, ABCI18, ABCI7, ABO5, ACA8, ACBP1, ACBP3, ACBP6, ACHT5, ACO2, ACR10,
ACS10, ACS11, ACS4, ACX1, ADC2, ADF1, ADF11, ADF5, ADL6, ADT4, AGD1, AGD6, AGG3, AGL15, AGL16, AGL17, AGL31, AGL6, AGL65, AGL71, AGL77, AGL80, AGO2, AGO4, AGP1,
AGP18, AGP9, AGT, AHP3, AIL7, AILP1, AIR3, AIR9, AL6, AL7, AlaAT1, ALC, ALDH10A8, ALDH2B4, ALDH3H1, ALIS1, ALMT9, alpha-ADR, ALY2, AMT1;2, AP2, APEM9, APK, APO4, APRL6,
APRR8, APY1, ARAC5, ARF19, ARF2, ARGOS, ARLA1C, ARO2, ARO4, ARP4A, ARP7, ARR7, AS1, ASD1, ASE1, ASG3, ASP1, ASY1, AT-HSFB2B, AT-IE, AT-P4H-1, AT1G01225, AT1G01640, AT1G01710, AT1G02060,
AT1G02070, AT1G02260, AT1G02380, AT1G02620, AT1G02870, AT1G02890, AT1G02990, AT1G03260, AT1G03270, AT1G03540, AT1G03610, AT1G03730, AT1G03960, AT1G04150, AT1G04330, AT1G04340, AT1G04350, AT1G04570, AT1G04680, AT1G04770, AT1G04930, AT1G04945, AT1G05140, AT1G05150, AT1G05675,
AT1G05894, AT1G05910, AT1G06050, AT1G06060, AT1G06148, AT1G06650, AT1G06690, AT1G06840, AT1G06900, AT1G07128, AT1G07160, AT1G07170, AT1G07210, AT1G07220, AT1G07270, AT1G07470, AT1G07760, AT1G07870, AT1G07990, AT1G08040, AT1G08110, AT1G08170, AT1G08340, AT1G08400, AT1G08410,
AT1G09176, AT1G09460, AT1G09500, AT1G09620, AT1G09640, AT1G09645, AT1G09710, AT1G10120, AT1G10340, AT1G10350, AT1G10865, AT1G10900, AT1G11020, AT1G11170, AT1G11410, AT1G11670, AT1G11880, AT1G11960, AT1G11970, AT1G12330, AT1G12380, AT1G12451, AT1G12890, AT1G13030, AT1G13040,
AT1G13195, AT1G13930, AT1G13940, AT1G14185, AT1G14460, AT1G14640, AT1G15090, AT1G15120, AT1G15290, AT1G15370, AT1G15400, AT1G15430, AT1G15530, AT1G15650, AT1G15740, AT1G15800, AT1G15810, AT1G15860, AT1G15970, AT1G16000, AT1G16170, AT1G16180, AT1G16445, AT1G16760, AT1G17145,
AT1G17340, AT1G17520, AT1G17665, AT1G17940, AT1G18265, AT1G18390, AT1G18415, AT1G18440, AT1G18745, AT1G19000, AT1G19010, AT1G19060, AT1G19200, AT1G19240, AT1G19660, AT1G19680, AT1G19710, AT1G19835, AT1G19880, AT1G20030, AT1G20170, AT1G20180, AT1G20220, AT1G20380, AT1G20500,
AT1G20800, AT1G20810, AT1G21090, AT1G21350, AT1G21400, AT1G21550, AT1G21560, AT1G21670, AT1G21830, AT1G22030, AT1G22330, AT1G22490, AT1G22520, AT1G22651, AT1G22830, AT1G22900, AT1G23000, AT1G23030, AT1G23070, AT1G24010, AT1G24159, AT1G24210, AT1G24256, AT1G24265, AT1G24510,
AT1G24650, AT1G25275, AT1G25420, AT1G25500, AT1G26160, AT1G26610, AT1G26620, AT1G26660, AT1G26771, AT1G26850, AT1G26880, AT1G26930, AT1G27180, AT1G27290, AT1G28000, AT1G28120, AT1G28190, AT1G28400, AT1G28660, AT1G28680, AT1G29120, AT1G29160, AT1G29290, AT1G29357, AT1G29980,
AT1G30280, AT1G30320, AT1G30730, AT1G30845, AT1G31130, AT1G31220, AT1G31772, AT1G31790, AT1G31870, AT1G31875, AT1G31940, AT1G32360, AT1G32470, AT1G32520, AT1G32700, AT1G33030, AT1G33050, AT1G33250, AT1G33265, AT1G33700, AT1G33780, AT1G34060, AT1G35190, AT1G35255, AT1G35490,
AT1G35560, AT1G35780, AT1G36350, AT1G42440, AT1G45010, AT1G47740, AT1G48040, AT1G48120, AT1G48745, AT1G49050, AT1G49200, AT1G49420, AT1G49640, AT1G49840, AT1G49850, AT1G49960, AT1G50110, AT1G50570, AT1G50650, AT1G50890, AT1G50930, AT1G51350, AT1G51570, AT1G51650, AT1G52300,
AT1G52342, AT1G52370, AT1G52855, AT1G53400, AT1G53950, AT1G53970, AT1G53980, AT1G54020, AT1G54217, AT1G54670, AT1G54730, AT1G55210, AT1G56230, AT1G56520, AT1G56530, AT1G56660, AT1G58590, AT1G58602, AT1G59740, AT1G60070, AT1G60560, AT1G60570, AT1G60610, AT1G60890, AT1G60970,
AT1G61350, AT1G61370, AT1G61480, AT1G61610, AT1G61730, AT1G62790, AT1G62870, AT1G62900, AT1G62970, AT1G63420, AT1G63430, AT1G63810, AT1G63855, AT1G64100, AT1G64300, AT1G64355, AT1G64583, AT1G64610, AT1G64700, AT1G64850, AT1G65010, AT1G65240, AT1G65510, AT1G66130, AT1G66460,
AT1G66760, AT1G66890, AT1G67050, AT1G67060, AT1G67160, AT1G67170, AT1G67210, AT1G67250, AT1G67390, AT1G67410, AT1G67460, AT1G67470, AT1G67520, AT1G67540, AT1G67600, AT1G67720, AT1G67785, AT1G67792, AT1G67920, AT1G68160, AT1G68220, AT1G68330, AT1G68340, AT1G68430, AT1G68440,
AT1G68500, AT1G68670, AT1G68780, AT1G68860, AT1G69170, AT1G69360, AT1G69460, AT1G69470, AT1G69580, AT1G69790, AT1G70590, AT1G70640, AT1G70740, AT1G70900, AT1G70944, AT1G70949, AT1G70950, AT1G71110, AT1G71410, AT1G71480, AT1G71530, AT1G71691, AT1G71970, AT1G72160, AT1G72170,
AT1G72416, AT1G72800, AT1G73130, AT1G73350, AT1G73400, AT1G73490, AT1G73620, AT1G73760, AT1G73770, AT1G73850, AT1G73950, AT1G73980, AT1G74010, AT1G74300, AT1G74510, AT1G74530, AT1G74570, AT1G74580, AT1G74780, AT1G74800, AT1G74860, AT1G74940, AT1G74990, AT1G75060, AT1G75200,
AT1G75210, AT1G75230, AT1G75295, AT1G75400, AT1G75580, AT1G75810, AT1G75860, AT1G75870, AT1G75890, AT1G75970, AT1G76550, AT1G76660, AT1G76820, AT1G77020, AT1G77060, AT1G77190, AT1G77250, AT1G77260, AT1G77290, AT1G77460, AT1G77500, AT1G77525, AT1G77580, AT1G77620, AT1G77670,
AT1G77680, AT1G77800, AT1G77890, AT1G77992, AT1G78200, AT1G78310, AT1G78480, AT1G78790, AT1G78800, AT1G78880, AT1G78882, AT1G78890, AT1G79080, AT1G79090, AT1G79100, AT1G79980, AT1G79990, AT1G80060, AT1G80170, AT1G80280, AT1G80400, AT1G80720, AT1G80745, AT1G80831, AT1G80910,
AT2G01130, AT2G01480, AT2G01630, AT2G01640, AT2G01818, AT2G02170, AT2G03390, AT2G03505, AT2G04039, AT2G04865, AT2G05760, AT2G07739, AT2G07764, AT2G10940, AT2G13660, AT2G13690, AT2G14850, AT2G14870, AT2G14880, AT2G15830, AT2G15900, AT2G16240, AT2G16245, AT2G16790, AT2G16800,
AT2G16980, AT2G17060, AT2G17150, AT2G17300, AT2G17530, AT2G17990, AT2G18540, AT2G18600, AT2G18630, AT2G18670, AT2G18740, AT2G18750, AT2G18860, AT2G18910, AT2G19080, AT2G19180, AT2G19310, AT2G19582, AT2G19700, AT2G19710, AT2G19780, AT2G20080, AT2G20100, AT2G20390, AT2G20400,
AT2G20480, AT2G20710, AT2G20830, AT2G21185, AT2G21580, AT2G21640, AT2G23070, AT2G23118, AT2G23120, AT2G23830, AT2G24140, AT2G24230, AT2G24285, AT2G24395, AT2G24550, AT2G24990, AT2G25310, AT2G25430, AT2G25480, AT2G25740, AT2G26110, AT2G26160, AT2G26200, AT2G26920, AT2G27090,
AT2G27228, AT2G27310, AT2G27500, AT2G27850, AT2G28140, AT2G28570, AT2G29452, AT2G29520, AT2G29679, AT2G29930, AT2G30160, AT2G30350, AT2G30460, AT2G30700, AT2G30720, AT2G30945, AT2G30960, AT2G30990, AT2G31090, AT2G31210, AT2G31981, AT2G32070, AT2G32320, AT2G32560, AT2G32840,
AT2G32905, AT2G33000, AT2G33360, AT2G33410, AT2G33435, AT2G33620, AT2G34110, AT2G34510, AT2G34590, AT2G35040, AT2G35050, AT2G35080, AT2G35090, AT2G35155, AT2G35470, AT2G35480, AT2G35840, AT2G35880, AT2G36030, AT2G36220, AT2G36280, AT2G36290, AT2G36350, AT2G36410, AT2G36500,
AT2G36550, AT2G36580, AT2G36680, AT2G36835, AT2G36895, AT2G37035, AT2G37050, AT2G37100, AT2G37520, AT2G37530, AT2G38000, AT2G38180, AT2G38250, AT2G38365, AT2G38610, AT2G38660, AT2G38690, AT2G38695, AT2G39170, AT2G39390, AT2G39400, AT2G39410, AT2G39580, AT2G39670, AT2G40120,
AT2G40230, AT2G40270, AT2G40480, AT2G40510, AT2G40520, AT2G41040, AT2G41090, AT2G41250, AT2G41330, AT2G41730, AT2G42140, AT2G42300, AT2G42350, AT2G42365, AT2G42388, AT2G42390, AT2G42670, AT2G43120, AT2G43370, AT2G43386, AT2G43795, AT2G44070, AT2G44090, AT2G44130, AT2G44220,
AT2G44280, AT2G44310, AT2G44430, AT2G44600, AT2G44760, AT2G44770, AT2G45520, AT2G45530, AT2G45540, AT2G45630, AT2G45700, AT2G45710, AT2G46000, AT2G46040, AT2G46150, AT2G46200, AT2G46308, AT2G46360, AT2G46780, AT2G47350, AT2G47820, AT2G48000, AT2G48020, AT3G01270, AT3G01310,
AT3G01350, AT3G01435, AT3G02120, AT3G02290, AT3G02330, AT3G02340, AT3G02360, AT3G02790, AT3G02820, AT3G02840, AT3G02880, AT3G03040, AT3G03130, AT3G03550, AT3G03770, AT3G04040, AT3G04140, AT3G04180, AT3G04181, AT3G04350, AT3G04550, AT3G04650, AT3G04760, AT3G04850, AT3G04860,
AT3G04890, AT3G05050, AT3G05230, AT3G05280, AT3G05500, AT3G05525, AT3G05545, AT3G05675, AT3G05830, AT3G05975, AT3G05980, AT3G06142, AT3G06145, AT3G06620, AT3G06660, AT3G07110, AT3G07115, AT3G07350, AT3G07500, AT3G07540, AT3G07550, AT3G07660, AT3G07760, AT3G07870, AT3G08600,
AT3G08620, AT3G08650, AT3G08780, AT3G08790, AT3G09340, AT3G09440, AT3G09750, AT3G09830, AT3G09980, AT3G10180, AT3G10190, AT3G10195, AT3G10200, AT3G10526, AT3G10610, AT3G10760, AT3G10880, AT3G11210, AT3G11600, AT3G11760, AT3G12150, AT3G12210, AT3G12620, AT3G12640, AT3G12710,
AT3G12730, AT3G12760, AT3G13040, AT3G13180, AT3G13190, AT3G13403, AT3G13404, AT3G13432, AT3G13440, AT3G13560, AT3G13800, AT3G14100, AT3G14160, AT3G14390, AT3G14830, AT3G14855, AT3G14860, AT3G15380, AT3G15605, AT3G15610, AT3G15800, AT3G15980, AT3G16180, AT3G16851, AT3G17100,
AT3G17680, AT3G17710, AT3G17800, AT3G18535, AT3G18640, AT3G18760, AT3G18773, AT3G18790, AT3G18940, AT3G19020, AT3G19030, AT3G19100, AT3G19360, AT3G19370, AT3G19540, AT3G19560, AT3G20260, AT3G20270, AT3G20300, AT3G20340, AT3G20890, AT3G20898, AT3G21140, AT3G21215, AT3G21290,
AT3G21310, AT3G21351, AT3G21690, AT3G21805, AT3G21810, AT3G22060, AT3G22080, AT3G22142, AT3G22150, AT3G22275, AT3G22415, AT3G22440, AT3G22520, AT3G23170, AT3G23200, AT3G23300, AT3G23470, AT3G23510, AT3G23570, AT3G23910, AT3G24100, AT3G24190, AT3G24450, AT3G24535, AT3G25460,
AT3G25470, AT3G25480, AT3G25590, AT3G25870, AT3G25910, AT3G25940, AT3G26010, AT3G26020, AT3G26340, AT3G26470, AT3G26540, AT3G26612, AT3G26700, AT3G26760, AT3G26935, AT3G27025, AT3G27330, AT3G27416, AT3G27630, AT3G27770, AT3G28580, AT3G28620, AT3G28900, AT3G30460, AT3G42150,
AT3G43980, AT3G45400, AT3G45730, AT3G45820, AT3G45830, AT3G46080, AT3G46450, AT3G46770, AT3G47200, AT3G47250, AT3G47630, AT3G48080, AT3G48275, AT3G48390, AT3G48460, AT3G49350, AT3G49610, AT3G49645, AT3G49810, AT3G49900, AT3G49930, AT3G50270, AT3G50340, AT3G50380, AT3G51057,
AT3G51110, AT3G51180, AT3G51320, AT3G51325, AT3G51500, AT3G51710, AT3G52110, AT3G52240, AT3G52250, AT3G52330, AT3G52360, AT3G52470, AT3G52570, AT3G52740, AT3G52900, AT3G52950, AT3G53100, AT3G53190, AT3G53390, AT3G53940, AT3G54120, AT3G54363, AT3G54366, AT3G54460, AT3G54500,
AT3G54790, AT3G55470, AT3G55780, AT3G56260, AT3G56600, AT3G56760, AT3G56890, AT3G56930, AT3G57350, AT3G57360, AT3G57400, AT3G57450, AT3G57460, AT3G57470, AT3G57480, AT3G57710, AT3G58060, AT3G58130, AT3G58640, AT3G58690, AT3G58760, AT3G59110, AT3G59150, AT3G59340, AT3G59350,
AT3G59580, AT3G59650, AT3G59730, AT3G59890, AT3G59910, AT3G59923, AT3G59926, AT3G60320, AT3G60690, AT3G61170, AT3G61571, AT3G61670, AT3G61820, AT3G61825, AT3G61980, AT3G62270, AT3G62285, AT3G62580, AT3G62730, AT3G62970, AT3G63070, AT3G63233, AT3G63450, AT4G00200, AT4G00270,
AT4G00525, AT4G00560, AT4G00940, AT4G01575, AT4G01700, AT4G01960, AT4G02400, AT4G02450, AT4G02620, AT4G02630, AT4G02920, AT4G03030, AT4G03100, AT4G03260, AT4G03420, AT4G03440, AT4G04670, AT4G04690, AT4G05090, AT4G05370, AT4G08540, AT4G10740, AT4G10750, AT4G11180, AT4G11270,
AT4G11300, AT4G11350, AT4G11440, AT4G11800, AT4G12980, AT4G13160, AT4G13530, AT4G13540, AT4G13580, AT4G13710, AT4G13820, AT4G14250, AT4G14320, AT4G14330, AT4G14620, AT4G14622, AT4G14740, AT4G14900, AT4G14920, AT4G14990, AT4G15000, AT4G15010, AT4G15020, AT4G15070, AT4G15160,
AT4G15165, AT4G15420, AT4G15450, AT4G15765, AT4G15830, AT4G15840, AT4G16430, AT4G16442, AT4G16447, AT4G16470, AT4G16610, AT4G16660, AT4G16750, AT4G16765, AT4G17215, AT4G17453, AT4G17540, AT4G17560, AT4G17565, AT4G17616, AT4G17650, AT4G17660, AT4G17720, AT4G17765, AT4G17800,
AT4G17975, AT4G18110, AT4G18580, AT4G18590, AT4G18630, AT4G18950, AT4G19150, AT4G19160, AT4G19180, AT4G19360, AT4G19410, AT4G19830, AT4G21215, AT4G21445, AT4G21740, AT4G21870, AT4G22120, AT4G22280, AT4G22350, AT4G22360, AT4G22990, AT4G23040, AT4G23390, AT4G23490, AT4G23720,
AT4G23730, AT4G23870, AT4G23880, AT4G24130, AT4G24231, AT4G24265, AT4G24290, AT4G24480, AT4G24590, AT4G24600, AT4G24750, AT4G24820, AT4G24910, AT4G25260, AT4G25320, AT4G25433, AT4G25780, AT4G25920, AT4G26020, AT4G26060, AT4G26470, AT4G26555, AT4G26860, AT4G26870, AT4G27450,
AT4G27560, AT4G27595, AT4G27652, AT4G27700, AT4G27810, AT4G27840, AT4G27870, AT4G28080, AT4G28150, AT4G28480, AT4G28703, AT4G28706, AT4G28930, AT4G29110, AT4G29680, AT4G30090, AT4G30260, AT4G30670, AT4G31000, AT4G31150, AT4G31290, AT4G31360, AT4G31450, AT4G31695, AT4G31830,
AT4G31880, AT4G31960, AT4G31980, AT4G32020, AT4G32030, AT4G32140, AT4G32160, AT4G32240, AT4G32285, AT4G32330, AT4G32350, AT4G32600, AT4G32670, AT4G33040, AT4G33565, AT4G33980, AT4G34090, AT4G34600, AT4G34750, AT4G34930, AT4G34950, AT4G35070, AT4G35270, AT4G35295, AT4G35500,
AT4G36230, AT4G36680, AT4G36860, AT4G37030, AT4G37100, AT4G37220, AT4G37380, AT4G37550, AT4G37700, AT4G37810, AT4G38380, AT4G38550, AT4G38780, AT4G38781, AT4G38790, AT4G39195, AT4G39270, AT4G39580, AT4G39610, AT4G39615, AT4G39780, AT4G39830, AT4G39900, AT4G40030, AT5G01030,
AT5G01090, AT5G01200, AT5G01210, AT5G01215, AT5G01225, AT5G01710, AT5G01712, AT5G01720, AT5G01734, AT5G01760, AT5G01800, AT5G01850, AT5G01880, AT5G02050, AT5G02060, AT5G02420, AT5G02480, AT5G02570, AT5G02670, AT5G02680, AT5G02811, AT5G02830, AT5G02950, AT5G03030, AT5G03140,
AT5G03180, AT5G03250, AT5G03320, AT5G03440, AT5G03445, AT5G03750, AT5G03775, AT5G03820, AT5G03890, AT5G03980, AT5G03990, AT5G04090, AT5G04250, AT5G04460, AT5G04520, AT5G04600, AT5G04760, AT5G04980, AT5G05435, AT5G05640, AT5G05890, AT5G05985, AT5G06350, AT5G06370, AT5G06430,
AT5G06730, AT5G06865, AT5G07020, AT5G07360, AT5G07790, AT5G07860, AT5G07910, AT5G08110, AT5G08139, AT5G08350, AT5G08540, AT5G08560, AT5G08630, AT5G08770, AT5G08780, AT5G09370, AT5G09445, AT5G09460, AT5G09461, AT5G09462, AT5G09463, AT5G09540, AT5G09755, AT5G09880, AT5G10210,
AT5G10290, AT5G10560, AT5G10740, AT5G10745, AT5G10750, AT5G10820, AT5G10830, AT5G10946, AT5G10950, AT5G10960, AT5G10970, AT5G10990, AT5G11020, AT5G11070, AT5G11080, AT5G11480, AT5G11490, AT5G11570, AT5G11580, AT5G11750, AT5G11970, AT5G12010, AT5G12320, AT5G12350, AT5G12400,
AT5G12420, AT5G12460, AT5G12890, AT5G13030, AT5G13090, AT5G13520, AT5G13760, AT5G13770, AT5G13917, AT5G13950, AT5G14011, AT5G14105, AT5G14120, AT5G14140, AT5G14210, AT5G15022, AT5G15260, AT5G15390, AT5G15680, AT5G15815, AT5G15820, AT5G15880, AT5G16110, AT5G16120, AT5G16160,
AT5G16200, AT5G16375, AT5G16450, AT5G16500, AT5G16720, AT5G17280, AT5G17760, AT5G17850, AT5G17980, AT5G18090, AT5G18180, AT5G18245, AT5G18460, AT5G18610, AT5G18700, AT5G18710, AT5G18900, AT5G19120, AT5G19250, AT5G19490, AT5G19920, AT5G20030, AT5G20080, AT5G20100, AT5G20190,
AT5G20370, AT5G20700, AT5G20840, AT5G21005, AT5G21100, AT5G21105, AT5G21222, AT5G21960, AT5G22210, AT5G22315, AT5G22780, AT5G22850, AT5G22920, AT5G23100, AT5G23130, AT5G23280, AT5G23400, AT5G23405, AT5G23540, AT5G23550, AT5G23700, AT5G23850, AT5G24060, AT5G24130, AT5G24165,
AT5G24206, AT5G24250, AT5G24390, AT5G24890, AT5G25040, AT5G25050, AT5G25510, AT5G25520, AT5G25580, AT5G25590, AT5G26160, AT5G26250, AT5G26848, AT5G26850, AT5G26990, AT5G27220, AT5G27490, AT5G27715, AT5G27860, AT5G28750, AT5G35110, AT5G35200, AT5G35320, AT5G35460, AT5G35560,
AT5G35680, AT5G35730, AT5G35960, AT5G36160, AT5G36230, AT5G37710, AT5G37740, AT5G38010, AT5G38200, AT5G38220, AT5G38300, AT5G38310, AT5G38344, AT5G38510, AT5G39240, AT5G39330, AT5G39850, AT5G39890, AT5G40640, AT5G40720, AT5G40860, AT5G40960, AT5G40970, AT5G40981, AT5G41050,
AT5G41060, AT5G41110, AT5G41140, AT5G41330, AT5G41380, AT5G41620, AT5G41640, AT5G41650, AT5G41750, AT5G41920, AT5G41940, AT5G41970, AT5G42200, AT5G42220, AT5G42290, AT5G42310, AT5G42325, AT5G42350, AT5G42360, AT5G42470, AT5G42930, AT5G42940, AT5G43030, AT5G43210, AT5G43260,
AT5G43450, AT5G43745, AT5G43830, AT5G43960, AT5G44575, AT5G44910, AT5G45190, AT5G45280, AT5G45290, AT5G45440, AT5G45470, AT5G45840, AT5G46150, AT5G46200, AT5G47330, AT5G47360, AT5G47390, AT5G47400, AT5G47700, AT5G47710, AT5G48200, AT5G48360, AT5G48385, AT5G48460, AT5G48500,
AT5G48800, AT5G48900, AT5G49015, AT5G49138, AT5G49334, AT5G49400, AT5G49448, AT5G49470, AT5G49530, AT5G49560, AT5G49665, AT5G49700, AT5G50370, AT5G50410, AT5G50450, AT5G50840, AT5G51105, AT5G51440, AT5G51510, AT5G51590, AT5G51920, AT5G52070, AT5G52410, AT5G52545, AT5G52660,
AT5G52820, AT5G52901, AT5G53144, AT5G53570, AT5G53750, AT5G53900, AT5G53920, AT5G53960, AT5G54030, AT5G54050, AT5G54400, AT5G54580, AT5G54630, AT5G54870, AT5G55070, AT5G55125, AT5G55860, AT5G56040, AT5G56120, AT5G56140, AT5G56560, AT5G56670, AT5G57120, AT5G57210, AT5G57330,
AT5G57460, AT5G57580, AT5G57700, AT5G57720, AT5G57910, AT5G58375, AT5G58570, AT5G58640, AT5G58900, AT5G58950, AT5G59050, AT5G59055, AT5G59760, AT5G59830, AT5G59930, AT5G59970, AT5G60142, AT5G60150, AT5G60190, AT5G60400, AT5G60580, AT5G60650, AT5G60710, AT5G60990, AT5G61290,
AT5G61330, AT5G61450, AT5G61590, AT5G61610, AT5G62130, AT5G62140, AT5G62260, AT5G62560, AT5G62576, AT5G62800, AT5G63020, AT5G63100, AT5G63135, AT5G63490, AT5G63520, AT5G63550, AT5G63940, AT5G64030, AT5G64220, AT5G64395, AT5G64460, AT5G64572, AT5G64710, AT5G64910, AT5G65130,
AT5G65180, AT5G65300, AT5G65440, AT5G65480, AT5G65560, AT5G65570, AT5G65620, AT5G65860, AT5G65880, AT5G65920, AT5G65990, AT5G66050, AT5G66180, AT5G66500, AT5G66550, AT5G66658, AT5G66780, AT5G66820, AT5G66860, AT5G67000, AT5G67090, AT5G67460, AT5G67488, AT5G67540, AT5G67550,
AT5G67620, ATB BETA, ATB' GAMMA, ATBRXL2, ATE1, ATERDJ2A, ATG18G, ATG8B, ATG8C, ATG8E, ATG8F, ATGP4, ATH1, ATHB13, ATHM2, ATI1, AtIPCS3, ATL2, ATL3, ATN1, AtNug2, ATSIK, ATSK12, AtVEX1, ATXRCC1,
AUG7, BAG2, BAM4, BARD1, BAS1, BBX21, BBX8, BCE2, BCP1, BEE1, BEE2, BEH2, BGAL3, BGLU29, BGLU46, BGLU47, BGLU9, BIO2, BIR1, BKI1, BME3, BMY3, BOB1, BPM5, BRCC36A,
BRL3, BRM, BRXL4, BSK1, BSK5, BSL2, BTS, BXL1, bZIP1, BZIP34, bZIP52, c-NAD-MDH2, CAD5, CAM1, CAM4, CAMBP25, CAND1, CAP1, CAT2, CAT3, CB5-C, CBL1, CBSX4, CCS52A2, CDC2,
cdc2cAt, CDC48, CDC5, CDC6, CDF2, CDI, CDKD1;1, CEL2, CENP-C, CEP1, CER9, CES101, CESA1, CEST, CHC1, CHIL, chr31, CIA2, CID10, CID12, CIL, CIP111, CIPK18, CIPK3, CIPK8,
CKA1, CKA3, CKB2, ckl12, ckl8, CKX7, CLA1, CLC-C, CLE18, CLE42, CLE44, CLH1, CLH2, CLL2, CLS, CML11, CML38, CNGC13, CNGC18, CNGC19, COBL7, COL9, COP8, COR27, CP5,
CPC, CPD, CPI1, CPK13, CPK28, CPK32, CPK4, CPR1, CPSF160, CPSUFE, CRCK2, CRF5, CRF7, CRK1, CRK3, CRLK2, CRY1, CRY2, CSLA14, CSLC12, CSLD3, CSLG1, CSLG3, CSN5A, CSTF77,
CW14, CXE12, CXE13, CXE5, CYCB2;3, CYCD3;1, CYCD3;3, CYCT1;4, CYP5, CYP51G1, CYP705A21, CYP706A6, CYP709B3, CYP710A3, CYP714A1, CYP714A2, CYP716A2, CYP71B11, CYP71B14, CYP71B7, CYP72A7, CYP81D4, CYP81H1, CYP89A5, CYP97A3,
CYS2, D6PKL2, DABB1, DAD2, DAG1, DAG2, DAR6, DBP1, DCAF1, DCL1, DD11, DEAR2, DEK1, DELTA-VPE, DFB, DFC, DGK1, DGK2, DGK4, DIC2, DIM1B, DIN4, DL1D, DME, DML2,
DOGT1, DPA4, DPE2, DREB2B, DREB2C, DRS1, DRT102, DSEL, DTA2, DUF2, EB1a, EB1B, ECT2, ECT5, EDA16, EDD1, EDL2, EDR2, EDS1, EEL, EER5, EFE, EHB1, EIF2 BETA, EIF4A-2,
EIF4A1, eIFiso4G2, ELC, ELF4-L2, ELF4-L3, ELIP2, EMB1080, EMB1241, emb1379, emb1644, emb1692, EMB1873, EMB2754, EMB2799, EMB3006, EMB3105, EMB3114, EMB3127, EMB3143, EML3, ENDO3, ENODL15, ENODL17, ENODL19, ENODL8,
ENT6, EOL2, ERD1, ERD5, ERF13, ERF3, ERF7, ERG28, ERMO2, ESL1, ETC2, ETO1, ETR1, EXL5, EXO70D1, EXPA1, EXPA10, EXPA15, EXPA5, EXPB1, EYE, FAB1C, FAD8, FAP1, FAS1,
FBP, FBS1, FBS3, FBS4, FC2, FDM1, FER3, FER4, Fes1A, FH6, FHIT, FIB4, FKBP13, FLA15, FLA17, FLA2, FLA20, FLC, FLD, FLOT1, FOLB1, FPA, FQR1, FRD3, FRS2,
FRS4, FT, FTSH8, FUR1, G-TMT, G6PD2, G6PD6, GA2OX2, GAF1, GALS1, GATA27, GATL10, GATL5, GATL6, GAUT13, GAUT7, GAUT9, GB1, GBF2, GBF4, GCL1, GDC1, GDI, GDI1, GDPD2,
GDU1, GDU4, GER1, GF14 PHI, GGH1, GGP3, GGT4, GID1B, GLA1, GLIP4, GLP6, GLP7, GLR3.4, GLU1, GLX2-1, GolS3, GPAT3, GPDHp, GPK1, GPX2, GPX3, GPX6, GR, GR-RBP5, GRF1,
GRF3, GRF6, GRF9, GRL, GRP2B, GRXC1, GSL05, GSL11, GSL8, GSTU27, GSTU3, GT18, GT2, GTE2, GulLO2, HAB1, HAC5, HAE, HAF01, HAM3, HAP13, HAT1, HAT2, HAT3.1, HB-12,
HB-2, HB18, HB20, HB23, HCF173, HD1, HDA05, HDG1, HEMA2, HEXO3, HIK, HIR1, HIS4, HIT3, HKL1, HL, HMGB1, HMGB6, HMGS, HON4, HR4, HRB1, HRS1, HSFA1D, HSFB2A,
HSI2, HSP70, Hsp70-15, Hsp70-2, HSP81-2, Hsp81.4, HSP91, HTA13, HVT1, HWS, HYH, I-2, IAA11, IAA16, IAA2, IBR1, ICU2, IDD1, IDD5, IDH-III, IDL1, IPK2a, IPT3, IQD13, iqd2,
IQD29, IQD31, iqd32, IRX15-L, ISU1, ITN1, J2, J20, J3, JAL33, JAR1, JAZ10, JAZ11, JAZ3, JAZ7, JMJD5, JR1, KAB1, KAN, KAN2, KCS11, KCS5, KEA1, KICP-02, KNAT1,
KRP6, KT1, KUP6, KUP9, LAC1, LAG13, LBD16, LCB1, LCL1, LCR, LCR68, LCR69, LECRKA4.1, LECRKA4.2, LGO, LHB1B2, LHCA4, LHCB4.3, LHW, LLG1, LLG2, LLG3, LOG5, LOH2, LOJ,
LOL1, LON4, LOX4, LPA1, LRX2, LSH6, LSH7, LSMT-L, LSP1, LTI78, LUL4, LYM3, MAB1, MAF1, MAF3, MAF5, MAKR2, MAKR5, MAKR6, MAP3KA, MAP65-1, MAP70-4, MAPKKK15, MAPKKK16, MAPKKK7,
MBD11, MBF1A, MBR2, MC2, MC6, MCM5, MEB2, MED10A, MEE44, MEKK3, MEMB11, MET18, MGE1, MGT1, MGT10, MGT3, MHK, Mik, MIR159a, MIR163, MIR167c, MIR168a, MIR397a, MIR398b, MIR403,
MIR774a, MIR776, MIR859, MIR866, MKK2, MKK5, MKK9, ML3, MLO1, MLO12, MLO15, MMT, MNS2, MNS3, MOD1, MORF9, MOS1, MPK19, MPK20, MPPalpha, mSFC1, MT1C, MYB120, MYB19, MYB2,
MYB32, MYB37, MYB3R-4, MYB43, MYB49, MYB50, MYB51, MYB52, MYB6, MYB68, MYB86, MYB95, NAC036, NAC074, NAC13, NAC2, NADP-ME2, NAF1, NAP1;3, NAPRT2, NAT8, NCED3, NCED5, NDL1, NDPK2,
Nek7, NET1A, NET1C, NET1D, NET2D, NF-YA5, NF-YA6, NFD3, NGA3, NHL25, NHX3, NIP4;1, NIT2, NIT3, NPH4, NPSN12, NPSN13, NPY5, NRAMP1, NRP1, NRPB3, NRPB7, NRPD1A, NRPD4, NS1,
NSH3, NTF2B, NTL9, NTT, NTT1, NUP1, OBP3, OCT2, OCT4, OEP6, OPT3, OWL1, p24delta5, PA200, PAC1, PAD2, PAH1, PAO4, PAP17, PAP18, PAP2, PAP27, PAP28, PAR2, PAS1,
PBA1, PBF1, PBP1, PBS1, PC-MYB1, PCR2, PDAT, pde194, PDE329, PDE331, PDE345, PDIL2-2, PDV1, pEARLI4, PEPC1, PEPR1, PER1, PETC, PEX11C, PEX3-1, PFA-DSP5, PGIP2, PHB4, Phox4, PHT4;2,
PHT4;5, PHV, PID, PIL2, PIMT1, PIP1C, PIP5K2, PIP5K6, PK1B, PLAT3, PLC9, PLDP2, PLL1, PLL4, PLP8, PLP9, PnsB1, PnsB5, PnsL3, POK2, POLGAMMA2, PP2-A1, PP2-A12, PP2-A5, PP2A-4,
PP2C74, PPa2, PRA1.A2, PRA1.A3, PRA1.B4, PRAF1, PREP1, PRF3, PRF4, PRF5, PRORP1, PROT2, PRPS20, PRR7, PSAD-1, PSAE-1, PSAT1, PSK3, PSKR2, PSY1R, PTAC18, PTF1, PUB17, PUB24, PUM1,
PUM19, PUM5, PUP11, PUT4, PUT5, QKY, QS, RAB11c, RAB18, RAB1A, RAB1C, RAB7A, RABA4C, RABA5E, RAC10, RAC6, RAD51C, RALF1, RALF23, RALFL18, RAN1, Rap2.6L, RAPTOR2, RAV2, RAX2,
RBL, RBL2, RBL4, RBOHD, RBP-DR1, RBP31, RBP47C, RCI2A, RCN1, RDR1, RDUF1, RECQSIM, RER1B, RGA1, RGF7, RGLG1, RGP2, RHA1, RHC2A, RHF1A, RIN2, RING, RIP2, RK3, RKF3,
RKP, RLK902, RLP29, RLP33, RLP7, RMI1, RNR2A, ROC5, ROS4, RP1, RPA, RPA70D, RPI2, RPK1, RPK2, RPL24, RPL27, RPL9, RPN10, RPT1A, RPT2, RPT4A, RPT5A, RPT6A, RR16,
RR3, RR5, RSH1, RTFL10, RTFL11, RTFL12, RTL1, RTV1, RVE1, S1P, SAMTL, SAP18, SAP7, SAUR21, SBE2.2, SBH1, SBT3.5, SBTI1.1, SCAB1, SCAMP5, SCL30, SCPL51, SCRL22, SCY1, SDR1,
SEC22, SEC6, SEC8, SETH1, SETH5, SEU, SGA2, SGR4, SGS3, SGT1B, SHI, SHP1, SHP2, SHV3, SIAR1, SK 11, SK13, SKIP, SKIP2, SKP2A, sks18, sks9, SLAH2, SLD2, SLT1,
SMP1, SNC4, SNG1, SNL2, SNOR105, SNZ, SOB3, SOG1, SOL1, SOM, SOT16, SP1L3, SPA3, SPIK, SPL1, SPL2, SPP, SPP1, SPP2, SPPA, SPS1, SPS2F, SPT1, SRC2, SRFR1,
SRO2, SRO3, SRS2, SS2, SSN2, ST2A, ST2B, STT3A, STY1, STY17, SUC1, SULTR3;4, SUMO5, SUS2, SUT4, SVL3, SVL4, SWAP70, SWC2, SWI3A, SYP122, SYP23, SYP41, TAC1, TAF2,
TAFII15, TBL12, TBL14, TBL25, TBL27, TBL32, TBL45, TCP20, TED4, TEJ, TEM1, TES, TEX1, TFIIB, TGA1, TH9, THO2, THX, Tic20-I, TIC40, TIL, TIM23-1, TIM44-2, TIP2;3, TKI1,
TLP9, TMM, TMN7, TMT3, TOC64-V, TOE3, TOM22-V, TOPP2, TOPP3, TPI, TPPD, TPPE, TPPH, TPR14, TPR2, TPR3, TPS7, TPX2, TRE1, TRFL3, TRFL7, TRM15, TRM24, TRM25, TRM28,
TRM3, TRM31, TRN2, TRZ1, TSD2, TSL, TT12, TTG2, TTL1, TTL4, TTN10, TUA1, U2A', U49.1, UAP56a, UBA1A, UBC13, UBC22, UBC3, UBC30, UBC6, UBP15, UBP25, UBP6, UBP7,
UBQ10, UBQ3, UBQ4, UCC2, UGP3, UGT71B1, UGT71B8, UGT72B3, UGT72E2, UGT73B2, UGT74D1, UGT74F1, UGT76E11, UGT76E2, UKL4, ULP1D, ULT2, UMAMIT15, UMAMIT33, UNE1, UPL5, URE, UXS5, VAM3, VAMP721,
VAP27-2, VDAC4, VHA-A3, VLN2, VOZ1, VPS2.1, VPS2.2, VPS2.3, VPS60.1, VPS9B, VTE5, WAG2, WAT1, WEB1, WIN2, WIP3, WOX12, WRI1, WRKY17, WRKY18, WRKY21, WRKY22, WRKY25, WRKY31, WRKY32,
WRKY39, WRKY40, WRKY47, WRKY57, WRKY65, WRKY72, WSIP2, XBAT34, XLG2, XPO1B, XRCC3, XRI1, XTH32, XTH7, Y14, YSL3, YSL8, ZAT, ZF2, ZFHD1, ZFN1, ZIGA4, ZIP5, ZML1, ZR3,
ZW9

Regulon: DOF1 targets
Transcription factor gene: AT1G51700
